Lipoic acid metabolism - Polaribacter pectinis
KEGG pathway ppec00785
Organism: Polaribacter pectinis (Prokaryotes > Bacteria > Bacteroidota > Polaribacter)
The steps and any description are KEGG's general ones. This genome's genes are matched to them by orthology.
Only part of this genome's gene assignments is listed here.
Class: Metabolism > Metabolism of cofactors and vitamins

Pyruvate oxidation, pyruvate => acetyl-CoA (module M00307, complete in this genome):
1) Pyruvate + Thiamin diphosphate => 2-(alpha-Hydroxyethyl)thiamine diphosphate. Pyruvate + Thiamin diphosphate <=> 2-(alpha-Hydroxyethyl)thiamine diphosphate + CO2 (R00014, EC 1.2.4.1). Catalysed by pyruvate dehydrogenase E1 component subunit alpha: pdhA (H9W90_07580); pyruvate dehydrogenase E1 component subunit beta: H9W90_00290.
2) 2-(alpha-Hydroxyethyl)thiamine diphosphate + Enzyme N6-(lipoyl)lysine <=> [Dihydrolipoyllysine-residue acetyltransferase] S-acetyldihydrolipoyllysine + Thiamin diphosphate (R03270, EC 1.2.4.1). Catalysed by pyruvate dehydrogenase E1 component subunit alpha: pdhA; pyruvate dehydrogenase E1 component subunit beta: H9W90_00290.
3) [Dihydrolipoyllysine-residue acetyltransferase] S-acetyldihydrolipoyllysine => Acetyl-CoA + Enzyme N6-(dihydrolipoyl)lysine. Acetyl-CoA + Enzyme N6-(dihydrolipoyl)lysine <=> CoA + [Dihydrolipoyllysine-residue acetyltransferase] S-acetyldihydrolipoyllysine (R02569, EC 2.3.1.12). Catalysed by pyruvate dehydrogenase E2 component (dihydrolipoyllysine-residue acetyltransferase): H9W90_07585.
Alternative to steps 1-3: Pyruvate => Acetyl-CoA. Pyruvate + CoA + NAD+ <=> Acetyl-CoA + CO2 + NADH + H+ (R00209, EC 1.2.1.104). Catalysed by pyruvate dehydrogenase E1 component subunit alpha: pdhA; pyruvate dehydrogenase E1 component subunit beta: H9W90_00290; dihydrolipoyl dehydrogenase: lpdA (H9W90_02940), lpdA (H9W90_10900); pyruvate dehydrogenase E2 component (dihydrolipoyllysine-residue acetyltransferase): H9W90_07585.
4) Enzyme N6-(dihydrolipoyl)lysine <=> Enzyme N6-(lipoyl)lysine. Enzyme N6-(dihydrolipoyl)lysine + NAD+ <=> Enzyme N6-(lipoyl)lysine + NADH + H+ (R07618, EC 1.8.1.4). Catalysed by dihydrolipoyl dehydrogenase: lpdA.

Lipoic acid biosynthesis, plants and bacteria, octanoyl-ACP => dihydrolipoyl-E2/H (module M00881, complete in this genome):
1) Octanoyl-[acp] => [Lipoyl-carrier protein E2]-N6-octanoyl-L-lysine. Octanoyl-[acp] + Lipoyl-carrier protein E2 <=> [Lipoyl-carrier protein E2]-N6-octanoyl-L-lysine + Acyl-carrier protein (R12427, EC 2.3.1.181). Catalysed by lipoyl(octanoyl) transferase: lipB (H9W90_09495).
2) [Lipoyl-carrier protein E2]-N6-octanoyl-L-lysine => Enzyme N6-(dihydrolipoyl)lysine. [Lipoyl-carrier protein E2]-N6-octanoyl-L-lysine + [Fe-S] cluster scaffold protein carrying a [4Fe-4S]2+ cluster + 2 S-Adenosyl-L-methionine + 2 Reduced [2Fe-2S] ferredoxin + 8 H+ <=> Enzyme N6-(dihydrolipoyl)lysine + [Fe-S] cluster scaffold protein + 2 Hydrogen sulfide + 4 Fe2+ + 2 L-Methionine + 2 5'-Deoxyadenosine + 2 Oxidized [2Fe-2S] ferredoxin (R12423, EC 2.8.1.8). Catalysed by lipoyl synthase: lipA (H9W90_05705).
3) From the substrate of step 1: Octanoyl-[acp] => [Glycine cleavage system H]-N6-octanoyl-L-lysine. Octanoyl-[acp] + Glycine cleavage system H <=> [Glycine cleavage system H]-N6-octanoyl-L-lysine + Acyl-carrier protein (R12428, EC 2.3.1.181). Catalysed by lipoyl(octanoyl) transferase: lipB.
4) [Glycine cleavage system H]-N6-octanoyl-L-lysine => Dihydrolipoylprotein. [Glycine cleavage system H]-N6-octanoyl-L-lysine + [Fe-S] cluster scaffold protein carrying a [4Fe-4S]2+ cluster + 2 S-Adenosyl-L-methionine + 2 Reduced [2Fe-2S] ferredoxin + 8 H+ <=> Dihydrolipoylprotein + [Fe-S] cluster scaffold protein + 2 Hydrogen sulfide + 4 Fe2+ + 2 L-Methionine + 2 5'-Deoxyadenosine + 2 Oxidized [2Fe-2S] ferredoxin (R12424, EC 2.8.1.8). Catalysed by lipoyl synthase: lipA.

Glycine cleavage system (module M00621, complete in this genome):
1) Glycine + Lipoylprotein <=> [Protein]-S8-aminomethyldihydrolipoyllysine + CO2 (R03425, EC 1.4.4.2). Catalysed by glycine cleavage system P protein (glycine dehydrogenase): gcvP (H9W90_08210).
2) [Protein]-S8-aminomethyldihydrolipoyllysine + Tetrahydrofolate <=> Dihydrolipoylprotein + 5,10-Methylenetetrahydrofolate + Ammonia (R04125, EC 2.1.2.10). Catalysed by glycine cleavage system T protein (aminomethyltransferase): gcvT (H9W90_05095).
3) Dihydrolipoylprotein <=> Lipoylprotein. Dihydrolipoylprotein + NAD+ <=> Lipoylprotein + NADH + H+ (R03815, EC 1.8.1.4). Catalysed by dihydrolipoyl dehydrogenase: lpdA.
4) From the substrate of step 2: Glycine + Tetrahydrofolate => Ammonia + 5,10-Methylenetetrahydrofolate. Glycine + Tetrahydrofolate + NAD+ <=> 5,10-Methylenetetrahydrofolate + Ammonia + CO2 + NADH + H+ (R01221, EC 1.4.1.27). Catalysed by glycine cleavage system P protein (glycine dehydrogenase): gcvP; dihydrolipoyl dehydrogenase: lpdA; glycine cleavage system T protein (aminomethyltransferase): gcvT; glycine cleavage system H protein: gcvH (H9W90_14360).

Further reactions:
2-Oxoglutarate + Thiamin diphosphate => 3-Carboxy-1-hydroxypropyl-ThPP. 2-Oxoglutarate + Thiamin diphosphate <=> 3-Carboxy-1-hydroxypropyl-ThPP + CO2 (R00621, EC 1.2.4.2). Catalysed by 2-oxoglutarate dehydrogenase E1 component: H9W90_11400.
3-Carboxy-1-hydroxypropyl-ThPP + Enzyme N6-(lipoyl)lysine <=> [Dihydrolipoyllysine-residue succinyltransferase] S-succinyldihydrolipoyllysine + Thiamin diphosphate (R03316, EC 1.2.4.2). Catalysed by 2-oxoglutarate dehydrogenase E1 component: H9W90_11400.
Links Thiamin diphosphate + 3-Methyl-2-oxobutanoic acid and 2-Methyl-1-hydroxypropyl-ThPP. 3-Methyl-2-oxobutanoic acid + Thiamin diphosphate <=> 2-Methyl-1-hydroxypropyl-ThPP + CO2 (R07599, EC 1.2.4.4). Catalysed by 2-oxoisovalerate dehydrogenase E1 component: H9W90_04550.
Links 2-Methyl-1-hydroxypropyl-ThPP + Enzyme N6-(lipoyl)lysine and Thiamin diphosphate + [Dihydrolipoyllysine-residue (2-methylpropanoyl)transferase] S-(2-methylpropanoyl)dihydrolipoyllysine. 2-Methyl-1-hydroxypropyl-ThPP + Enzyme N6-(lipoyl)lysine <=> [Dihydrolipoyllysine-residue (2-methylpropanoyl)transferase] S-(2-methylpropanoyl)dihydrolipoyllysine + Thiamin diphosphate (R07600, EC 1.2.4.4). Catalysed by 2-oxoisovalerate dehydrogenase E1 component: H9W90_04550.
Links Thiamin diphosphate + 4-Methyl-2-oxopentanoate and 3-Methyl-1-hydroxybutyl-ThPP. 4-Methyl-2-oxopentanoate + Thiamin diphosphate <=> 3-Methyl-1-hydroxybutyl-ThPP + CO2 (R07601, EC 1.2.4.4). Catalysed by 2-oxoisovalerate dehydrogenase E1 component: H9W90_04550.
Links 3-Methyl-1-hydroxybutyl-ThPP + Enzyme N6-(lipoyl)lysine and Thiamin diphosphate + [Dihydrolipoyllysine-residue (2-methylpropanoyl)transferase] S-(3-methylbutanoyl)dihydrolipoyllysine. 3-Methyl-1-hydroxybutyl-ThPP + Enzyme N6-(lipoyl)lysine <=> [Dihydrolipoyllysine-residue (2-methylpropanoyl)transferase] S-(3-methylbutanoyl)dihydrolipoyllysine + Thiamin diphosphate (R07602, EC 1.2.4.4). Catalysed by 2-oxoisovalerate dehydrogenase E1 component: H9W90_04550.
Links Thiamin diphosphate + (S)-3-Methyl-2-oxopentanoic acid and 2-Methyl-1-hydroxybutyl-ThPP. (S)-3-Methyl-2-oxopentanoic acid + Thiamin diphosphate <=> 2-Methyl-1-hydroxybutyl-ThPP + CO2 (R07603, EC 1.2.4.4). Catalysed by 2-oxoisovalerate dehydrogenase E1 component: H9W90_04550.
Links 2-Methyl-1-hydroxybutyl-ThPP + Enzyme N6-(lipoyl)lysine and Thiamin diphosphate + [Dihydrolipoyllysine-residue (2-methylpropanoyl)transferase] S-(2-methylbutanoyl)dihydrolipoyllysine. 2-Methyl-1-hydroxybutyl-ThPP + Enzyme N6-(lipoyl)lysine <=> [Dihydrolipoyllysine-residue (2-methylpropanoyl)transferase] S-(2-methylbutanoyl)dihydrolipoyllysine + Thiamin diphosphate (R07604, EC 1.2.4.4). Catalysed by 2-oxoisovalerate dehydrogenase E1 component: H9W90_04550.
[Dihydrolipoyllysine-residue succinyltransferase] S-glutaryldihydrolipoyllysine => Enzyme N6-(dihydrolipoyl)lysine + Glutaryl-CoA. Glutaryl-CoA + Enzyme N6-(dihydrolipoyl)lysine <=> CoA + [Dihydrolipoyllysine-residue succinyltransferase] S-glutaryldihydrolipoyllysine (R02571, EC 2.3.1.61). Catalysed by 2-oxoglutarate dehydrogenase E2 component (dihydrolipoamide succinyltransferase): H9W90_07605, odhB (H9W90_11395).
[Dihydrolipoyllysine-residue succinyltransferase] S-succinyldihydrolipoyllysine => Succinyl-CoA + Enzyme N6-(dihydrolipoyl)lysine. Succinyl-CoA + Enzyme N6-(dihydrolipoyl)lysine <=> CoA + [Dihydrolipoyllysine-residue succinyltransferase] S-succinyldihydrolipoyllysine (R02570, EC 2.3.1.61). Catalysed by 2-oxoglutarate dehydrogenase E2 component (dihydrolipoamide succinyltransferase): H9W90_07605, odhB.

Modules complete in this genome:
Glycine cleavage system (M00621)
Pyruvate oxidation, pyruvate => acetyl-CoA (M00307)
Lipoic acid biosynthesis, plants and bacteria, octanoyl-ACP => dihydrolipoyl-E2/H (M00881)
